Fatty Acid Degradation in Streptomyces nodosus ATCC 14899
Subsystem of EMBL GEMs Streptomyces nodosus ATCC 14899, a genome-scale metabolic model of Streptomyces nodosus ATCC 14899. It holds 3 reactions and 5 genes.
The model file names no subsystems; reactions are grouped by the subsystem or pathway that their identifiers have in BiGG, VMH, KEGG or MetaCyc, so a group may be only a fragment of its pathway.

- Crotonoyl-CoA + H+ + NADH → Butanoyl-CoA + NAD+ in the cytosol. Acyl-CoA dehydrogenase (butanoyl-CoA) (EC 1.3.99.2), encoded by CP978_RS12905 [WP_043440381_1] or CP978_RS14210 [WP_043440845_1] or CP978_RS34270 [WP_043447619_1].
- H+ + Trans-Hex-2-enoyl-CoA + NADH → Hexanoyl-CoA (n-C6:0CoA) + NAD+ in the cytosol. Acyl-CoA dehydrogenase (hexanoyl-CoA) (EC 1.3.1.44), encoded by CP978_RS14210 [WP_043440845_1].
- ATP + CoA + Tetradecanoate (n-C14:0) → AMP + Diphosphate + Tetradecanoyl-CoA (n-C14:0CoA) in the cytosol. Fatty acid  CoA ligase  tetradecanoate, encoded by CP978_RS02560 [WP_043437179_1] or CP978_RS32055 [WP_043446796_1].